Siroheme biosynthesis in Parahoeflea halophila

Class: Porphyrin-containing compound metabolism. Proteins placed by automatic annotation (unreviewed entries).

Sub-pathway: sirohydrochlorin from precorrin-2
Step 1 of 1: precorrin-2 dehydrogenase (EC 1.3.1.76). Genes: SAMN05877838_3701 (A0A286IFB4)
  precorrin-2 + NAD(+) = sirohydrochlorin + NADH + 2 H(+) [RHEA:15613]

Not placed at a step:
Other members. Genes: SAMN05877838_0693 (A0A286HP60)
